5-methoxycarbonylmethyl-2-thiouridine-tRNA biosynthesis in Drepanopeziza brunnea f. sp. 'multigermtubi' MB_m1

Class: tRNA modification. Proteins placed by automatic annotation (unreviewed entries).

Member: molybdopterin-synthase adenylyltransferase (EC 2.7.7.80); molybdopterin synthase sulfurtransferase (EC 2.8.1.11). Genes: uba4 (MBM_06118, K1WDJ2)
  [molybdopterin-synthase sulfur-carrier protein]-C-terminal Gly-Gly + ATP + H(+) = [molybdopterin-synthase sulfur-carrier protein]-C-terminal Gly-Gly-AMP + diphosphate [RHEA:43616]
  [molybdopterin-synthase sulfur-carrier protein]-C-terminal Gly-Gly-AMP + S-sulfanyl-L-cysteinyl-[cysteine desulfurase] + AH2 = [molybdopterin-synthase sulfur-carrier protein]-C-terminal-Gly-aminoethanethioate + L-cysteinyl-[cysteine desulfurase] + A + AMP + 2 H(+) [RHEA:48612]
Member: tRNA carboxymethyluridine synthase (EC 2.3.1.311). Genes: MBM_00956 (K1Y545)
  uridine(34) in tRNA + acetyl-CoA + S-adenosyl-L-methionine + H2O = 5-(carboxymethyl)uridine(34) in tRNA + 5'-deoxyadenosine + L-methionine + CoA + 2 H(+) [RHEA:61020]
Other members. Genes: MBM_08273 (K1W8N1), MBM_05689 (K1WFW6), MBM_05099 (K1WGG8), MBM_06704 (K1X2C3), NCS6 (MBM_01108, K1X5L0), MBM_00611 (K1XLR3), URM1 (MBM_08272, K1XM57), NCS2 (MBM_01121, K1Y5H4)
